UDP-N-acetyl-alpha-D-glucosamine biosynthesis in Pacificibacter marinus

Class: Nucleotide-sugar biosynthesis. Proteins placed by automatic annotation (unreviewed entries).

Sub-pathway: UDP-N-acetyl-alpha-D-glucosamine from N-acetyl-alpha-D-glucosamine 1-phosphate
Step 1 of 1: UDP-N-acetylglucosamine diphosphorylase (EC 2.7.7.23); glucosamine-1-phosphate N-acetyltransferase (EC 2.3.1.157). Genes: glmU (PAM7971_02169, A0A1Y5SP39)
  N-acetyl-alpha-D-glucosamine 1-phosphate + UTP + H(+) = UDP-N-acetyl-alpha-D-glucosamine + diphosphate [RHEA:13509]
  alpha-D-glucosamine 1-phosphate + acetyl-CoA = N-acetyl-alpha-D-glucosamine 1-phosphate + CoA + H(+) [RHEA:13725]
